Metabolic network rhea_NITMS of Nitrosopumilus maritimus (strain SCM1): one group of reactions.

- argininosuccinate lyase: H(+) + fumarate + L-arginine <=> Argininosuccinic acid [generic compartment 1]. Genes: argH
- imidazole glycerol-phosphate synthase: 5-amino-1-(5-phospho-beta-D-ribosyl)imidazole-4-carboxamide + D-erythro-1-(imidazol-4-yl)glycerol 3-phosphate + H(+) + L-glutamate <=> 5-[(5-phospho-1-deoxy-D-ribulos-1-ylimino)methylamino]-1-(5-phospho-beta-D-ribosyl)imidazole-4-carboxamide + L-glutamine [generic compartment 1]. Genes: hisF
- pyridoxal 5'-phosphate synthase (glutamine hydrolyzing): aldehydo-D-ribose 5-phosphate + D-glyceraldehyde 3-phosphate + L-glutamine <=> pyridoxal 5'-phosphate + H(+) + L-glutamate + phosphate + 3 H2O [generic compartment 1]. Genes: pdxT

Group: Lyases: carbon-nitrogen lyases (EC 4.3)
